AGORA2 Lachnospiraceae nov ERR2230056: Aminosugar metabolism
Organism: Lachnospiraceae nov ERR2230056
15 reactions and 22 genes.
Reactions are grouped by the subsystem they have in other AGORA2 strains.

1. N-Acetylglucosamine-6-Phosphate Deacetylase (AGDC), EC 3.5.1.25
   N-acetyl-D-glucosamine 6-phosphate(2-) + Water => Acetate + D-Glucosamine 6-phosphate  (cytoplasm)
   Genes: ERR2230056.contigs.RAST.CDS.606

2. Glucosamine-6-Phosphate Deaminase (G6PDA), EC 3.5.99.6
   D-Glucosamine 6-phosphate + Water => D-Fructose 6-phosphate + Ammonium  (cytoplasm)
   Genes: ERR2230056.contigs.RAST.CDS.605

3. Glutamine-Fructose-6-Phosphate Transaminase (GF6PTA), EC 2.6.1.16
   D-Fructose 6-phosphate + L-glutamine => D-Glucosamine 6-phosphate + L-glutamate  (cytoplasm)
   Genes: ERR2230056.contigs.RAST.CDS.1547

4. Hexosaminidase (AHEXASE3), EC 3.2.1.52
   N,N-diacetylchitobiose + Water <=> 2 N-acetyl-D-glucosamine  (cytoplasm)
   Genes: ERR2230056.contigs.RAST.CDS.3331 or ERR2230056.contigs.RAST.CDS.262 or ERR2230056.contigs.RAST.CDS.1843 or ERR2230056.contigs.RAST.CDS.1182 or ERR2230056.contigs.RAST.CDS.2765

5. N-Acetylglucosamine 2-Epimerase (ACGAM2E), EC 5.1.3.8
   N-acetyl-D-glucosamine <=> N-acetyl-D-mannosamine  (cytoplasm)
   Genes: ERR2230056.contigs.RAST.CDS.2197

6. N-acetylneuraminate synthase (ACNAMS), EC 2.5.1.56, 4.1.3.19
   N-acetyl-D-mannosamine + Water + Phosphoenolpyruvate => N-acetylneuraminate + hydrogenphosphate  (cytoplasm)
   Genes: ERR2230056.contigs.RAST.CDS.3098

7. CMP Sialic Acid Synthase (CMPSAS), EC 2.7.7.43
   N-acetylneuraminate + CTP => CMP-N-acetyl-beta-neuraminate(2-) + Diphosphate  (cytoplasm)
   Genes: ERR2230056.contigs.RAST.CDS.3099 or ERR2230056.contigs.RAST.CDS.718

8. N-Acetyl-D-Mannosamine Kinase (AMANK), EC 2.7.1.60
   N-acetyl-D-mannosamine + ATP => N-acetyl-D-mannosamine 6-phosphate(2-) + ADP + proton  (cytoplasm)
   Genes: ERR2230056.contigs.RAST.CDS.1185

9. UDP-N-acetyl-D-glucosamine 2-epimerase (Hydrolysis) (UAG2EMA), EC 3.2.1.183, 5.1.3.14, 5.1.3.7
   Water + UDP-N-acetyl-alpha-D-glucosamine(2-) <=> N-acetyl-D-mannosamine + proton + UDP  (cytoplasm)
   Genes: ERR2230056.contigs.RAST.CDS.1215

10. UDP-N-Acetylglucosamine Diphosphorylase (UAGDP), EC 2.7.7.23
   N-Acetyl-D-glucosamine 1-phosphate + proton + UTP => Diphosphate + UDP-N-acetyl-alpha-D-glucosamine(2-)  (cytoplasm)
   Genes: (unknown gene and ERR2230056.contigs.RAST.CDS.3305) or ERR2230056.contigs.RAST.CDS.561

11. UDP-N-acetylglucosamine 2-epimerase (UAG2E), EC 5.1.3.14
   UDP-N-acetyl-alpha-D-glucosamine(2-) <=> UDP-N-acetyl-D-mannosamine  (cytoplasm)
   Genes: ERR2230056.contigs.RAST.CDS.1215

12. beta-1,4-N-acetylmannosaminyltransferase (UACMAMAT), EC 2.4.1.187
   UDP-N-acetyl-D-mannosamine + Undecaprenyl diphospho N-acetyl-glucosamine <=> N-Acetyl-beta-D-mannosaminyl-1,4-N-acetyl-D- glucosaminyldiphosphoundecaprenol + proton + UDP  (cytoplasm)

13. UDP-N-Acetylglucosamine 4-Epimerase (UAG4E), EC 5.1.3.7
   UDP-N-acetyl-alpha-D-glucosamine(2-) <=> UDP-N-acetyl-D-galactosamine(2-)  (cytoplasm)
   Genes: ERR2230056.contigs.RAST.CDS.1197 or ERR2230056.contigs.RAST.CDS.560 or ERR2230056.contigs.RAST.CDS.1194

14. UDP-N-acetylglucosamine 1-carboxyvinyltransferase (EC 2.5.1.7) (UAGCVT_r)
   Phosphoenolpyruvate + UDP-N-acetyl-alpha-D-glucosamine(2-) <=> hydrogenphosphate + UDP-N-acetyl-3-O-(1-carboxyvinyl)-D-glucosamine  (cytoplasm)
   Genes: ERR2230056.contigs.RAST.CDS.3220 or ERR2230056.contigs.RAST.CDS.551

15. UDPgalactopyranose mutase (UDPGALM), EC 5.4.99.9
   UDP-D-galactose(2-) => UDP-D-galacto-1,4-furanose  (cytoplasm)
   Genes: ERR2230056.contigs.RAST.CDS.3688

Genes: ERR2230056.contigs.RAST.CDS.2197, ERR2230056.contigs.RAST.CDS.3098, ERR2230056.contigs.RAST.CDS.606, ERR2230056.contigs.RAST.CDS.3331, ERR2230056.contigs.RAST.CDS.262, ERR2230056.contigs.RAST.CDS.1843, ERR2230056.contigs.RAST.CDS.1182, ERR2230056.contigs.RAST.CDS.2765, ERR2230056.contigs.RAST.CDS.1185, ERR2230056.contigs.RAST.CDS.3099, ERR2230056.contigs.RAST.CDS.718, ERR2230056.contigs.RAST.CDS.605, ERR2230056.contigs.RAST.CDS.1547, ERR2230056.contigs.RAST.CDS.1215, ERR2230056.contigs.RAST.CDS.1197, ERR2230056.contigs.RAST.CDS.560, ERR2230056.contigs.RAST.CDS.1194, ERR2230056.contigs.RAST.CDS.3220, ERR2230056.contigs.RAST.CDS.551, ERR2230056.contigs.RAST.CDS.3305, ERR2230056.contigs.RAST.CDS.561, ERR2230056.contigs.RAST.CDS.3688